DNA replication in Achromobacter insuavis

Class: Genetic information processing. Proteins placed by automatic annotation (unreviewed entries).

Member: ribonucleoside-diphosphate reductase (EC 1.17.4.1). Genes: nrdB (LMG26845_02068, A0A6J4ZRH0), LMG26845_02067 (A0A6J5AAZ1)
  a 2'-deoxyribonucleoside 5'-diphosphate + [thioredoxin]-disulfide + H2O = a ribonucleoside 5'-diphosphate + [thioredoxin]-dithiol [RHEA:23252]
